# Oxidative phosphorylation - Flaviflexus salsibiostraticola
KEGG pathway fsl00190
Organism: Flaviflexus salsibiostraticola (Prokaryotes > Bacteria > Actinomycetota > Flaviflexus)
The steps and any description are KEGG's general ones. This genome's genes are matched to them by orthology.
Class: Metabolism > Energy metabolism

## Reactions
  Succinate + Quinone => Fumarate + Hydroquinone. Quinone + Succinate <=> Hydroquinone + Fumarate (R02164, EC 1.3.5.1). Catalysed by succinate dehydrogenase flavoprotein subunit: EJO69_00055, EJO69_00675; succinate dehydrogenase iron-sulfur subunit: EJO69_00060, EJO69_00680; succinate dehydrogenase cytochrome b subunit: EJO69_00050, EJO69_00670.
  Ubiquinone + NADH + H+ => Ubiquinol + NAD+. Ubiquinone + NADH + H+ + 4 H+ <=> Ubiquinol + NAD+ + 4 H+ (R11945, EC 7.1.1.2). Catalysed by NADH-quinone oxidoreductase subunit A: EJO69_06235; NADH-quinone oxidoreductase subunit B: EJO69_06230; NADH-quinone oxidoreductase subunit C: EJO69_06225; NADH-quinone oxidoreductase subunit D: EJO69_06220; NADH-quinone oxidoreductase subunit E: nuoE (EJO69_06215); NADH-quinone oxidoreductase subunit F: nuoF (EJO69_06210); NADH-quinone oxidoreductase subunit G: EJO69_06205; NADH-quinone oxidoreductase subunit H: nuoH (EJO69_06200); NADH-quinone oxidoreductase subunit I: nuoI (EJO69_06195); NADH-quinone oxidoreductase subunit J: EJO69_06190; NADH-quinone oxidoreductase subunit K: nuoK (EJO69_06185); NADH-quinone oxidoreductase subunit L: EJO69_06180; NADH-quinone oxidoreductase subunit M: EJO69_06175; NADH-quinone oxidoreductase subunit N: nuoN (EJO69_06170).

## Other genes on the map
  EJO69_03785: NAD(P)/FAD-dependent oxidoreductase [K03885; EC 1.6.5.9]
  EJO69_01235: Rieske (2Fe-2S) protein [K03890; EC 7.1.1.8]
  EJO69_01230: cytochrome bc complex cytochrome b subunit [K03891; EC 7.1.1.8]
  EJO69_01240: c-type cytochrome [K03889; EC 7.1.1.8]
  EJO69_03040: protoheme IX farnesyltransferase [K02257; EC 2.5.1.141]
  EJO69_01200: cytochrome c oxidase subunit 4 [K27109; EC 7.1.1.9]
  EJO69_01245: heme-copper oxidase subunit III [K02276; EC 7.1.1.9]
  ctaD (EJO69_01195): cytochrome c oxidase subunit I [K02274; EC 7.1.1.9]
  coxB (EJO69_01190): cytochrome c oxidase subunit II [K02275; EC 7.1.1.9]
  EJO69_01755: heme A synthase [K02259; EC 1.17.99.9]
  EJO69_04040: cytochrome ubiquinol oxidase subunit I [K00425; EC 7.1.1.7]
  cydB (EJO69_04045): cytochrome d ubiquinol oxidase subunit II [K00426; EC 7.1.1.7]
  EJO69_05980: F0F1 ATP synthase subunit alpha [K02111; EC 7.1.2.2, 7.2.2.1]
  atpD (EJO69_05970): F0F1 ATP synthase subunit beta [K02112; EC 7.1.2.2, 7.2.2.1]
  EJO69_05975: F0F1 ATP synthase subunit gamma [K02115]
  EJO69_05985: F0F1 ATP synthase subunit delta [K02113]
  EJO69_05965: hypothetical protein [K02114]
  atpB (EJO69_06000): ATP synthase F0 subunit A [K02108]
  EJO69_05990: F0F1 ATP synthase subunit B [K02109]
  atpE (EJO69_05995): ATP synthase F0 subunit C [K02110]
  EJO69_06745: inorganic diphosphatase [K01507; EC 3.6.1.1]

## Modules complete in this genome
  NADH:quinone oxidoreductase, prokaryotes (M00144)
  Cytochrome bc1 complex respiratory unit (M00151)
  Cytochrome c oxidase, prokaryotes (M00155)
  F-type ATPase, prokaryotes and chloroplasts (M00157)
